Pathway: Carbapenem biosynthesis - Aminipila terrae
KEGG pathway amic00332
Organism: Aminipila terrae (Prokaryotes > Bacteria > Clostridia > Aminipila)
The steps and any description are KEGG's general ones. This genome's genes are matched to them by orthology.
Class: Metabolism > Biosynthesis of other secondary metabolites

Reactions
* L-Glutamate => L-Glutamyl 5-phosphate. ATP + L-Glutamate <=> ADP + L-Glutamyl 5-phosphate (R00239, EC 2.7.2.11). Catalysed by glutamate 5-kinase: proB (Ami3637_03290).
* L-Glutamyl 5-phosphate => L-Glutamate 5-semialdehyde. L-Glutamate 5-semialdehyde + Orthophosphate + NADP+ <=> L-Glutamyl 5-phosphate + NADPH + H+ (R03313, EC 1.2.1.41). Catalysed by glutamate-5-semialdehyde dehydrogenase: Ami3637_03345.
